A KEGG organism pathway
Organism: Aeromonas jandaei (Prokaryotes > Bacteria > other Gammaproteobacteria > Aeromonas)
The steps and any description are KEGG's general ones. This genome's genes are matched to them by orthology.
Only part of this genome's gene assignments is listed here.

Reaction sequence 1
(1) D-Fructose 6-phosphate + D-Glyceraldehyde 3-phosphate <=> D-Erythrose 4-phosphate + D-Xylulose 5-phosphate (R01067, EC 2.2.1.1). Catalysed by transketolase: tkt (I6H43_05165).
(2) D-Erythrose 4-phosphate + D-Fructose 6-phosphate <=> Sedoheptulose 7-phosphate + D-Glyceraldehyde 3-phosphate. Sedoheptulose 7-phosphate + D-Glyceraldehyde 3-phosphate <=> D-Erythrose 4-phosphate + D-Fructose 6-phosphate (R08575, EC 2.2.1.2). Catalysed by transaldolase: tal (I6H43_05265).
(3) Sedoheptulose 7-phosphate + D-Glyceraldehyde 3-phosphate <=> D-Ribose 5-phosphate + D-Xylulose 5-phosphate (R01641, EC 2.2.1.1). Catalysed by transketolase: tkt.
(4) D-Xylulose 5-phosphate <=> D-Ribulose 5-phosphate. D-Ribulose 5-phosphate <=> D-Xylulose 5-phosphate (R01529, EC 5.1.3.1). Catalysed by ribulose-phosphate 3-epimerase: I6H43_16155.
(5) D-Ribulose 5-phosphate <=> D-Ribose 5-phosphate. D-Ribose 5-phosphate <=> D-Ribulose 5-phosphate (R01056, EC 5.3.1.6). Catalysed by ribose 5-phosphate isomerase A: rpiA (I6H43_18775).

Reaction sequence 2 (genes listed for only part of it)
(1) beta-D-Glucose 6-phosphate => D-Glucono-1,5-lactone 6-phosphate. Reaction R02736 or R10907.
(2) D-Glucono-1,5-lactone 6-phosphate => 6-Phospho-D-gluconate. Reaction R02035.
(3) 6-Phospho-D-gluconate => D-Ribulose 5-phosphate. Reaction R01528 or R10221.
(4) D-Ribulose 5-phosphate <=> D-Xylulose 5-phosphate. Reaction R01529 (I6H43_16155), as in step 4 of reaction sequence 1.
(5) From the product of step 3: D-Ribulose 5-phosphate <=> D-Ribose 5-phosphate. Reaction R01056 (rpiA), as in step 5 of reaction sequence 1.
(6) D-Ribose 5-phosphate + D-Xylulose 5-phosphate <=> Sedoheptulose 7-phosphate + D-Glyceraldehyde 3-phosphate. Reaction R01641 (tkt), as in step 3 of reaction sequence 1.
(7) Sedoheptulose 7-phosphate + D-Glyceraldehyde 3-phosphate <=> D-Erythrose 4-phosphate + D-Fructose 6-phosphate. Reaction R08575 (tal), as in step 2 of reaction sequence 1.
(8) D-Erythrose 4-phosphate + D-Xylulose 5-phosphate <=> D-Fructose 6-phosphate + D-Glyceraldehyde 3-phosphate. Reaction R01067 (tkt), as in step 1 of reaction sequence 1.
(9) D-Fructose 6-phosphate <=> alpha-D-Glucose 6-phosphate. alpha-D-Glucose 6-phosphate <=> D-Fructose 6-phosphate (R13199, EC 5.3.1.9). Catalysed by glucose-6-phosphate isomerase: pgi (I6H43_09175).
(10) alpha-D-Glucose 6-phosphate <=> beta-D-Glucose 6-phosphate (R02739, EC 5.3.1.9). Catalysed by glucose-6-phosphate isomerase: pgi.

Reaction sequence 3 (genes listed for only part of it)
(1) D-Ribulose 5-phosphate + Formaldehyde <=> D-arabino-Hex-3-ulose 6-phosphate. Reaction R05338.
(2) D-arabino-Hex-3-ulose 6-phosphate <=> D-Fructose 6-phosphate. Reaction R05339.
(3) D-Fructose 6-phosphate => D-Fructose 1,6-bisphosphate. ATP + D-Fructose 6-phosphate <=> ADP + D-Fructose 1,6-bisphosphate (R00756, EC 2.7.1.11). Catalysed by 6-phosphofructokinase 1: pfkA (I6H43_20980).
(4) D-Fructose 1,6-bisphosphate <=> D-Glyceraldehyde 3-phosphate. D-Fructose 1,6-bisphosphate <=> Glycerone phosphate + D-Glyceraldehyde 3-phosphate (R01068, EC 4.1.2.13). Catalysed by fructose-bisphosphate aldolase, class II: fbaA (I6H43_14840).

Reaction sequence 4 (genes listed for only part of it)
(1) beta-D-Glucose 6-phosphate => D-Glucono-1,5-lactone 6-phosphate. Reaction R02736.
(2) D-Glucono-1,5-lactone 6-phosphate => 6-Phospho-D-gluconate. Reaction R02035.
(3) 6-Phospho-D-gluconate => 2-Dehydro-3-deoxy-6-phospho-D-gluconate. 6-Phospho-D-gluconate <=> 2-Dehydro-3-deoxy-6-phospho-D-gluconate + H2O (R02036, EC 4.2.1.12). Catalysed by phosphogluconate dehydratase: I6H43_11550.
(4) 2-Dehydro-3-deoxy-6-phospho-D-gluconate <=> D-Glyceraldehyde 3-phosphate + Pyruvate (R05605, EC 4.1.2.14). Catalysed by 2-dehydro-3-deoxyphosphogluconate aldolase / (4S)-4-hydroxy-2-oxoglutarate aldolase: I6H43_11555.

Further reactions
  D-Ribose 5-phosphate <=> 5-Phospho-alpha-D-ribose 1-diphosphate. ATP + D-Ribose 5-phosphate <=> AMP + 5-Phospho-alpha-D-ribose 1-diphosphate (R01049, EC 2.7.6.1). Catalysed by ribose-phosphate pyrophosphokinase: I6H43_16345.
  D-Fructose 1,6-bisphosphate => D-Fructose 6-phosphate. D-Fructose 1,6-bisphosphate + H2O <=> D-Fructose 6-phosphate + Orthophosphate (R00762, EC 3.1.3.11). Catalysed by fructose-1,6-bisphosphatase II: glpX (I6H43_12145); fructose-1,6-bisphosphatase I: fbp (I6H43_20290).
  alpha-D-Glucose 6-phosphate <=> beta-D-Fructose 6-phosphate (R02740, EC 5.3.1.9). Catalysed by glucose-6-phosphate isomerase: pgi.
  D-Gluconic acid => 6-Phospho-D-gluconate. ATP + D-Gluconic acid <=> ADP + 6-Phospho-D-gluconate (R01737, EC 2.7.1.12). Catalysed by gluconokinase: I6H43_11545.
  D-Ribose <=> D-Ribose 5-phosphate. ATP + D-Ribose <=> ADP + D-Ribose 5-phosphate (R01051, EC 2.7.1.15). Catalysed by ribokinase: rbsK (I6H43_00490).
  alpha-D-Ribose 1-phosphate <=> D-Ribose 5-phosphate (R01057, EC 5.4.2.2, 5.4.2.7). Catalysed by phosphoglucomutase: I6H43_03345; phosphopentomutase: I6H43_07435.
  2-Deoxy-D-ribose 1-phosphate <=> 2-Deoxy-D-ribose 5-phosphate (R02749, EC 5.4.2.7). Catalysed by phosphopentomutase: I6H43_07435.
  2-Deoxy-D-ribose 5-phosphate <=> D-Glyceraldehyde 3-phosphate. 2-Deoxy-D-ribose 5-phosphate <=> D-Glyceraldehyde 3-phosphate + Acetaldehyde (R01066, EC 4.1.2.4). Catalysed by deoxyribose-phosphate aldolase: deoC (I6H43_07445).
  Deoxyribose <=> 2-Deoxy-D-ribose 5-phosphate. 2-Deoxy-D-ribose 5-phosphate + ADP <=> Deoxyribose + ATP (R02750, EC 2.7.1.15). Catalysed by ribokinase: rbsK.

The pathway described above: Pentose phosphate pathway - Aeromonas jandaei
KEGG pathway ajd00030
Class: Metabolism > Carbohydrate metabolism

Modules complete in this genome
  PRPP biosynthesis, ribose-5P => PRPP (M00005)
  Pentose phosphate pathway, non-oxidative phase, fructose-6P => ribose-5P (M00007)
